A KEGG organism pathway
Organism: Vibrio diabolicus (Prokaryotes > Bacteria > other Gammaproteobacteria > Vibrio)
Projected from a reference pathway through KEGG orthologs, so not all of it need apply to this organism.

Reactions
- L-Glutamate => L-Glutamyl 5-phosphate. ATP + L-Glutamate <=> ADP + L-Glutamyl 5-phosphate (R00239, EC 2.7.2.11). Catalysed by glutamate 5-kinase: AL552_11685.
- L-Glutamyl 5-phosphate => L-Glutamate 5-semialdehyde. L-Glutamate 5-semialdehyde + Orthophosphate + NADP+ <=> L-Glutamyl 5-phosphate + NADPH + H+ (R03313, EC 1.2.1.41). Catalysed by glutamate-5-semialdehyde dehydrogenase: AL552_11690.

This pathway is Carbapenem biosynthesis - Vibrio diabolicus.
KEGG pathway vdb00332
Class: Metabolism > Biosynthesis of other secondary metabolites
